Pathway: Leukocyte transendothelial migration - Delphinapterus leucas (beluga whale)
KEGG pathway dle04670
Organism: Delphinapterus leucas (beluga whale) (Eukaryotes > Animals > Mammals > Artiodactyla)
Genes are placed on KEGG's reference pathway by orthology. The organism may not use every step.
Class: Organismal Systems > Immune system

Leukocyte migaration from the blood into tissues is vital for immune surveillance and inflammation. During this diapedesis of leukocytes, the leukocytes bind to endothelial cell adhesion molecules (CAM) and then migrate across the vascular endothelium. A leukocyte adherent to CAMs on the endothelial cells moves forward by leading-edge protrusion and retraction of its tail. In this process, alphaL /beta2 integrin activates through Vav1, RhoA, which subsequently activates the kinase p160ROCK. ROCK activation leads to MLC phosphorylation, resulting in retraction of the actin cytoskeleton. Moreover, Leukocytes activate endothelial cell signals that stimulate endothelial cell retraction during localized dissociation of the endothelial cell junctions. ICAM-1-mediated signals activate an endothelial cell calcium flux and PKC, which are required for ICAM-1 dependent leukocyte migration. VCAM-1 is involved in the opening of the "endothelial passage" through which leukocytes can extravasate. In this regard, VCAM-1 ligation induces NADPH oxidase activation and the production of reactive oxygen species (ROS) in a Rac-mediated manner, with subsequent activation of matrix metallopoteinases and loss of VE-cadherin-mediated adhesion.

Interactions and regulation (reference wiring, genes placed by orthology)
- Key: -> activation, -| inhibition, => induced expression, =| repressed expression, --- binding, -+- dissociation, ..> indirect effect, -/- lost interaction, ... state change.
- RAPGEF4/RAPGEF3 -> the complex of RAP1A/RAP1B + RASSF5
- the complex of RAP1A/RAP1B + RASSF5 -> the complex of ITGB1 + ITGA4; the complex of ITGAL + ITGB2; the complex of ITGAM + ITGB2
- the complex of ITGAL + ITGB2 -> VAV1/VAV2/VAV3
- the complex of ITGAL + ITGB2 ..> PTK2B
- VAV1/VAV2/VAV3 -> RHOA
- RHOA -> ROCK1/ROCK2
- ROCK1/ROCK2 -> MYL2 group (MYL2, MYL5, MYL7, MYL9, MYL10, MYL12B, MYL11, 111162912 [MYL12])
- PTK2B ..> VAV1/VAV2/VAV3
- VAV1/VAV2/VAV3 -> RAC2; CDC42/111175094 [CDC42]; RAC1
- JAM3 --- the complex of ITGB2 + ITGAM
- F11R --- the complex of ITGB2 + ITGAL
- VCAM1 --- the complex of ITGB1 + ITGA4; MSN/EZR
- VCAM1 ..> PIK3CA group (PIK3CA, PIK3CB, PIK3CD, PIK3R2, PIK3R3, PIK3R1)
- MSN/EZR ..> ACTB/ACTG1
- PIK3CA group ..> RAC1
- RAC1 -> the complex of CYBB + CYBA + NCF2 + NCF1 + NCF4/111186386 [NCF4]
- MSN/EZR --- ICAM1
- ICAM1 --- the complex of ITGAL + ITGB2
- ICAM1 -> PLCG1/PLCG2
- ICAM1 ..> RHOA
- RHOA ..> PTK2; PXN; BCAR1
- ROCK1/ROCK2 -> MYL2 group (phosphorylation)
- MYL2 group -> ACTB/ACTG1
- ACTB/ACTG1 --- CTNNA2 group (CTNNA2, CTNNA1, CTNNA3, 111178986 [CTNNA])
- CTNNA2 group --- CTNNB1
- THY1 --- the complex of ITGAM + ITGB2
- THY1 -| ARHGAP35/ARHGAP5
- ARHGAP35/ARHGAP5 -| RHOA
- CXCL12 --- CXCR4
- CXCR4 --- GNAI1/GNAI2/GNAI3
- CXCR4 ..> PTK2B
- GNAI1/GNAI2/GNAI3 -> PIK3CA group
- PIK3CA group -> ITK/TXK
- ITK/TXK -> VAV1/VAV2/VAV3
- JAM2 --- the complex of ITGB1 + ITGA4
- CD99L2/CD99/XG --- CD99L2/CD99/XG
- PECAM1 --- CTNNB1
- PECAM1 -+- PECAM1
- PRKCA/PRKCB/PRKCG ..> PTK2; PXN; BCAR1
- RAP1A/RAP1B -| RHOA; SIPA1
- RAP1A/RAP1B --- AFDN
- CLDN5 group (CLDN5, CLDN14, CLDN25, CLDN20, CLDN2, CLDN1, CLDN23, CLDN11, CLDN8, CLDN17, CLDN19, CLDN16, CLDN10, CLDN18, CLDN12, CLDN15, CLDN4, CLDN3, CLDN9, CLDN6, CLDN7, OCLN, ESAM, 111173597 [CLDN]) --- CLDN5 group
- CDH5 --- CTNND1; CTNNB1
- CDH5 -+- CDH5

Genes
- 111162912: myosin regulatory light chain 12B [K12757]
- MYL12B (111162972): myosin regulatory light chain 12B [K12757]
- CLDN5 (111163047): claudin-5 [K06087]
- CDC42 (111163214): cell division control protein 42 homolog isoform X1 [K04393]
- CLDN14 (111163903): claudin-14 [K06087]
- ARHGAP5 (111164118): rho GTPase-activating protein 5 [K13709]
- ROCK2 (111164467): rho-associated protein kinase 2 isoform X1 [K17388; EC 2.7.11.39]
- GNAI1 (111164599): guanine nucleotide-binding protein G(i) subunit alpha-1 [K04630]
- MYL5 (111164877): myosin light chain 5 [K12753]
- MMP2 (111164984): 72 kDa type IV collagenase [K01398; EC 3.4.24.24]
- PTK2 (111165046): focal adhesion kinase 1 isoform X1 [K05725; EC 2.7.10.2]
- CTNNA2 (111165399): catenin alpha-2 [K05691]
- JAM3 (111165467): junctional adhesion molecule C [K06785]
- VAV1 (111165957): proto-oncogene vav isoform X1 [K05730]
- ICAM1 (111166053): intercellular adhesion molecule 1 [K06490]
- PIK3R2 (111166652): phosphatidylinositol 3-kinase regulatory subunit beta [K02649]
- CLDN25 (111166887): LOW QUALITY PROTEIN: putative claudin-25 [K06087]
- F11R (111167080): junctional adhesion molecule A [K06089]
- CLDN20 (111167316): claudin-20 [K06087]
- THY1 (111167426): thy-1 membrane glycoprotein [K06514]
- ESAM (111167445): LOW QUALITY PROTEIN: endothelial cell-selective adhesion molecule [K06787]
- EZR (111167503): ezrin [K08007]
- AFDN (111167806): afadin isoform X1 [K05702]
- CD99L2 (111167834): CD99 antigen-like protein 2 isoform X1 [K06520]
- CD99 (111168258): CD99 antigen isoform X1 [K06520]
- XG (111168259): glycoprotein Xg [K06520]
- CTNNB1 (111169438): catenin beta-1 [K02105]
- MSN (111169695): moesin isoform X1 [K05763]
- TXK (111170017): tyrosine-protein kinase TXK isoform X1 [K08016; EC 2.7.10.2]
- MMP9 (111170142): matrix metalloproteinase-9 [K01403; EC 3.4.24.35]
- ACTB (111170344): actin, cytoplasmic 1 [K05692]
- RHOH (111170423): rho-related GTP-binding protein RhoH [K07873]
- CYBB (111170450): cytochrome b-245 heavy chain isoform X1 [K21421; EC 1.-.-.-]
- CLDN2 (111170847): claudin-2 [K06087]
- ITGA4 (111171621): integrin alpha-4 isoform X1 [K06483]
- CXCL12 (111172563): stromal cell-derived factor 1 isoform X1 [K10031]
- CLDN1 (111172708): claudin-1 [K06087]
- CXCR4 (111172717): C-X-C chemokine receptor type 4 [K04189]
- RAPGEF4 (111172871): rap guanine nucleotide exchange factor 4 isoform X1 [K04351]
- ACTN1 (111173031): alpha-actinin-1 isoform X1 [K05699]
- 111173597: putative claudin-24 [K06087]
- CLDN23 (111173607): claudin-23 [K06087]
- RAP1B (111173766): ras-related protein Rap-1b [K07836]
- PIK3CA (111173839): phosphatidylinositol 4,5-bisphosphate 3-kinase catalytic subunit alpha isoform [K00922; EC 2.7.1.153]
- RAPGEF3 (111174075): rap guanine nucleotide exchange factor 3 isoform X3 [K08014]
- CLDN11 (111174120): claudin-11 [K06087]
- GNAI2 (111174368): guanine nucleotide-binding protein G(i) subunit alpha-2 [K04630]
- RHOA (111174398): transforming protein RhoA [K04513]
- JAM2 (111174940): junctional adhesion molecule B isoform X1 [K06735]
- CLDN8 (111175066): claudin-8 [K06087]
- CLDN17 (111175076): claudin-17 [K06087]
- 111175094: LOW QUALITY PROTEIN: cell division control protein 42 homolog [K04393]
- CLDN19 (111175406): claudin-19 isoform X1 [K06087]
- CLDN16 (111175517): claudin-16 [K06087]
- PIK3R3 (111175760): phosphatidylinositol 3-kinase regulatory subunit gamma isoform X1 [K02649]
- CLDN10 (111176453): claudin-10 [K06087]
- VAV2 (111177032): guanine nucleotide exchange factor VAV2 isoform X1 [K05730]
- ITGB1 (111178037): integrin beta-1 [K05719]
- MAPK14 (111178736): mitogen-activated protein kinase 14 isoform X1 [K04441; EC 2.7.11.24]
- MAPK13 (111178738): mitogen-activated protein kinase 13 isoform X2 [K04441; EC 2.7.11.24]
- 111178986: LOW QUALITY PROTEIN: catenin alpha-1-like [K05691]
- CLDN18 (111179219): claudin-18 isoform X1 [K06087]
- PIK3CB (111179235): phosphatidylinositol 4,5-bisphosphate 3-kinase catalytic subunit beta isoform isoform X1 [K00922; EC 2.7.1.153]
- CYBA (111179403): cytochrome b-245 light chain isoform X1 [K08009]
- PLCG2 (111179463): 1-phosphatidylinositol 4,5-bisphosphate phosphodiesterase gamma-2 [K05859; EC 3.1.4.11]
- BCAR1 (111179506): breast cancer anti-estrogen resistance protein 1 isoform X1 [K05726]
- CDH5 (111179672): cadherin-5 [K06533]
- RAP1A (111180034): ras-related protein Rap-1A [K04353]
- GNAI3 (111180070): guanine nucleotide-binding protein G(i) subunit alpha [K04630]
- VAV3 (111180098): guanine nucleotide exchange factor VAV3 [K05730]
- VCAM1 (111180113): vascular cell adhesion protein 1 [K06527]
- ARHGAP35 (111180700): rho GTPase-activating protein 35 [K05732]
- CLDN12 (111180707): claudin-12 [K06087]
- VASP (111180731): vasodilator-stimulated phosphoprotein isoform X1 [K06274]
- ACTN4 (111180889): alpha-actinin-4 isoform X1 [K05699]
- PRKCG (111180981): protein kinase C gamma type isoform X1 [K19663; EC 2.7.11.13]
- ROCK1 (111181452): rho-associated protein kinase 1 isoform X1 [K04514; EC 2.7.11.39]
- MYL11 (111181867): myosin regulatory light chain 2, skeletal muscle isoform [K12758]
- RAC1 (111181886): ras-related C3 botulinum toxin substrate 1 [K04392]
- CLDN15 (111182000): claudin-15 [K06087]
- CLDN4 (111182046): claudin-4 [K06087]
- NCF1 (111182060): neutrophil cytosol factor 1 isoform X1 [K08011]
- ITGAL (111182142): integrin alpha-L [K05718]
- PRKCB (111182232): protein kinase C beta type isoform X1 [K19662; EC 2.7.11.13]
- ITGAM (111182295): integrin alpha-M [K06461]
- MYL10 (111182314): myosin regulatory light chain 10 [K12756]
- CLDN3 (111182320): claudin-3 [K06087]
- CTNNA1 (111182500): catenin alpha-1 [K05691]
- PECAM1 (111182628): platelet endothelial cell adhesion molecule isoform X1 [K06471]
- ACTG1 (111182710): actin, cytoplasmic 2 [K05692]
- PRKCA (111182917): protein kinase C alpha type isoform X1 [K02677; EC 2.7.11.13]
- ITK (111183154): tyrosine-protein kinase ITK/TSK isoform X1 [K07363; EC 2.7.10.2]
- CTNNA3 (111183426): catenin alpha-3 isoform X1 [K05691]
- VCL (111183536): vinculin isoform X1 [K05700]
- SIPA1 (111183747): signal-induced proliferation-associated protein 1 [K08013]
- CTNND1 (111183929): catenin delta-1 isoform X1 [K05690]
- PLCG1 (111184170): 1-phosphatidylinositol 4,5-bisphosphate phosphodiesterase gamma-1 isoform X1 [K01116; EC 3.1.4.11]
- MYL9 (111184217): myosin regulatory light polypeptide 9 [K12755]
- MYL7 (111184514): myosin regulatory light chain 2, atrial isoform isoform X1 [K12754]
- NCF2 (111184640): neutrophil cytosol factor 2 isoform X1 [K08010]
- RASSF5 (111184752): ras association domain-containing protein 5 isoform X1 [K08015]
- CLDN9 (111185217): claudin-9 [K06087]
- CLDN6 (111185219): claudin-6 [K06087]
- PTK2B (111185408): protein-tyrosine kinase 2-beta isoform X1 [K05871; EC 2.7.10.2]
- CLDN7 (111185711): claudin-7 [K06087]
- OCLN (111185810): occludin isoform X1 [K06088]
- PIK3R1 (111185984): phosphatidylinositol 3-kinase regulatory subunit alpha isoform X1 [K02649]
- RAC2 (111186216): ras-related C3 botulinum toxin substrate 2 isoform X1 [K07860]
- MAPK12 (111186361): mitogen-activated protein kinase 12 isoform X1 [K04441; EC 2.7.11.24]
- MAPK11 (111186364): mitogen-activated protein kinase 11 isoform X1 [K04441; EC 2.7.11.24]
- 111186386: neutrophil cytosol factor 4-like [K08012]
- ITGB2 (111186435): integrin beta-2 [K06464]
- MYL2 (111187002): myosin regulatory light chain 2, ventricular/cardiac muscle isoform [K10351]
- 111187198: tyrosine-protein phosphatase non-receptor type 11-like [K07293; EC 3.1.3.48]
- PIK3CD (111187262): phosphatidylinositol 4,5-bisphosphate 3-kinase catalytic subunit delta isoform [K00922; EC 2.7.1.153]
- NCF4 (111187847): neutrophil cytosol factor 4 isoform X1 [K08012]
- PTPN11 (111188123): tyrosine-protein phosphatase non-receptor type 11 isoform X1 [K07293; EC 3.1.3.48]
- PXN (111188135): paxillin isoform X5 [K05760]

Compounds on the reference map, across all species
Hydrogen peroxide; Calcium cation; 3',5'-Cyclic AMP; 1-Phosphatidyl-D-myo-inositol 4,5-bisphosphate

Related pathways
- Cell adhesion molecules; Regulation of actin cytoskeleton
